A KEGG organism pathway
Organism: Methanococcus vannielii (Prokaryotes > Archaea > Methanobacteriota > Methanococcus)
Derived from the reference map by orthology, which does not show that the pathway is active here.

## Reaction sequence 1
Step 1: alpha-D-Glucose => alpha-D-Glucose 6-phosphate. alpha-D-Glucose + ADP <=> alpha-D-Glucose 6-phosphate + AMP (R09085, EC 2.7.1.147). Catalysed by ADP-dependent phosphofructokinase/glucokinase: Mevan_0606.
Step 2: alpha-D-Glucose 6-phosphate <=> D-Fructose 6-phosphate (R13199, EC 5.3.1.9). Catalysed by glucose-6-phosphate isomerase: Mevan_0605.
Step 3: D-Fructose 6-phosphate => D-Fructose 1,6-bisphosphate. ADP + D-Fructose 6-phosphate <=> AMP + D-Fructose 1,6-bisphosphate (R05805, EC 2.7.1.146). Catalysed by ADP-dependent phosphofructokinase/glucokinase: Mevan_0606.
Step 4: D-Fructose 1,6-bisphosphate <=> Glycerone phosphate + D-Glyceraldehyde 3-phosphate (R01068, EC 4.1.2.13). Catalysed by fructose 1,6-bisphosphate aldolase/phosphatase: Mevan_1328; fructose-bisphosphate aldolase / 6-deoxy-5-ketofructose 1-phosphate synthase: Mevan_1304; fructose-bisphosphate aldolase / 2-amino-3,7-dideoxy-D-threo-hept-6-ulosonate synthase: Mevan_1506.
Step 5: Glycerone phosphate <=> D-Glyceraldehyde 3-phosphate. D-Glyceraldehyde 3-phosphate <=> Glycerone phosphate (R01015, EC 5.3.1.1). Catalysed by triosephosphate isomerase (TIM): Mevan_1505.
Step 6: D-Glyceraldehyde 3-phosphate <=> 3-Phospho-D-glyceroyl phosphate. D-Glyceraldehyde 3-phosphate + Orthophosphate + NAD+ <=> 3-Phospho-D-glyceroyl phosphate + NADH + H+ (R01061, EC 1.2.1.59). Catalysed by glyceraldehyde-3-phosphate dehydrogenase (NAD(P)+) (phosphorylating): Mevan_1336. Alternatively: D-Glyceraldehyde 3-phosphate + Orthophosphate + NADP+ <=> 3-Phospho-D-glyceroyl phosphate + NADPH + H+ (R01063, EC 1.2.1.59). Catalysed by glyceraldehyde-3-phosphate dehydrogenase (NAD(P)+) (phosphorylating): Mevan_1336.
Step 7: 3-Phospho-D-glyceroyl phosphate <=> 3-Phospho-D-glycerate. ATP + 3-Phospho-D-glycerate <=> ADP + 3-Phospho-D-glyceroyl phosphate (R01512, EC 2.7.2.3). Catalysed by phosphoglycerate kinase: Mevan_0845.
  Alternative to steps 6-7: D-Glyceraldehyde 3-phosphate => 3-Phospho-D-glycerate. D-Glyceraldehyde 3-phosphate + H2O + 2 Oxidized ferredoxin <=> 3-Phospho-D-glycerate + 2 H+ + 2 Reduced ferredoxin (R07159, EC 1.2.7.6). Catalysed by glyceraldehyde-3-phosphate dehydrogenase (ferredoxin): Mevan_0244.
Step 8: 3-Phospho-D-glycerate <=> 2-Phospho-D-glycerate. 2-Phospho-D-glycerate <=> 3-Phospho-D-glycerate (R01518, EC 5.4.2.11, 5.4.2.12). Catalysed by 2,3-bisphosphoglycerate-dependent phosphoglycerate mutase: Mevan_1390; 2,3-bisphosphoglycerate-independent phosphoglycerate mutase: Mevan_0750, Mevan_1117, Mevan_1470.
Step 9: 2-Phospho-D-glycerate <=> Phosphoenolpyruvate. 2-Phospho-D-glycerate <=> Phosphoenolpyruvate + H2O (R00658, EC 4.2.1.11). Catalysed by enolase 1/2/3: Mevan_1383.
Step 10: Phosphoenolpyruvate => Pyruvate. ATP + Pyruvate <=> ADP + Phosphoenolpyruvate (R00200, EC 2.7.1.40). Catalysed by pyruvate kinase: Mevan_0916.

## Further reactions
  D-Fructose 1,6-bisphosphate => D-Fructose 6-phosphate. D-Fructose 1,6-bisphosphate + H2O <=> D-Fructose 6-phosphate + Orthophosphate (R00762, EC 3.1.3.11). Catalysed by fructose 1,6-bisphosphate aldolase/phosphatase: Mevan_1328.
  Pyruvate <=> Acetyl-CoA. 2 Reduced ferredoxin + Acetyl-CoA + CO2 + 2 H+ <=> 2 Oxidized ferredoxin + Pyruvate + CoA (R01196, EC 1.2.7.1, 1.2.7.11). Catalysed by pyruvate ferredoxin oxidoreductase alpha subunit: Mevan_0814; pyruvate ferredoxin oxidoreductase beta subunit: Mevan_0813; pyruvate ferredoxin oxidoreductase delta subunit: Mevan_0815; pyruvate ferredoxin oxidoreductase gamma subunit: Mevan_0816; 2-oxoglutarate/2-oxoacid ferredoxin oxidoreductase subunit alpha: Mevan_1218, Mevan_1317; 2-oxoglutarate/2-oxoacid ferredoxin oxidoreductase subunit beta: Mevan_0626, Mevan_1316.
  Enzyme N6-(dihydrolipoyl)lysine <=> Enzyme N6-(lipoyl)lysine. Enzyme N6-(dihydrolipoyl)lysine + NAD+ <=> Enzyme N6-(lipoyl)lysine + NADH + H+ (R07618, EC 1.8.1.4). Catalysed by dihydrolipoyl dehydrogenase: Mevan_0643.
  beta-D-Glucose <=> beta-D-Glucose 6-phosphate. beta-D-Glucose + ADP <=> beta-D-Glucose 6-phosphate + AMP (R09086, EC 2.7.1.147). Catalysed by ADP-dependent phosphofructokinase/glucokinase: Mevan_0606.
  alpha-D-Glucose 6-phosphate <=> beta-D-Glucose 6-phosphate (R02739, EC 5.3.1.9). Catalysed by glucose-6-phosphate isomerase: Mevan_0605.
  alpha-D-Glucose 6-phosphate <=> beta-D-Fructose 6-phosphate (R02740, EC 5.3.1.9). Catalysed by glucose-6-phosphate isomerase: Mevan_0605.
  D-Glyceraldehyde 3-phosphate => 3-Phospho-D-glycerate. D-Glyceraldehyde 3-phosphate + NADP+ + H2O <=> 3-Phospho-D-glycerate + NADPH + H+ (R01058, EC 1.2.1.9). Catalysed by glyceraldehyde-3-phosphate dehydrogenase (NADP+): Mevan_0162.
  Pyruvate <=> Phosphoenolpyruvate. ATP + Pyruvate + H2O <=> AMP + Phosphoenolpyruvate + Orthophosphate (R00199, EC 2.7.9.2). Catalysed by pyruvate, water dikinase: Mevan_0419.
  Acetyl-CoA => Acetate. ATP + Acetate + CoA <=> ADP + Acetyl-CoA + Orthophosphate (R00229, EC 6.2.1.13). Catalysed by acetate---CoA ligase (ADP-forming): Mevan_1266.

## Compounds on the reference map, across all species
Pyruvate; Acetyl-CoA; D-Glucose; Acetate; Oxaloacetate; Thiamin diphosphate; Phosphoenolpyruvate; Acetaldehyde; D-Fructose 6-phosphate; D-Glucose 1-phosphate; Glycerone phosphate; D-Glyceraldehyde 3-phosphate; (S)-Lactate; 3-Phospho-D-glycerate; beta-D-Glucose; 3-Phospho-D-glyceroyl phosphate; alpha-D-Glucose; D-Fructose 1,6-bisphosphate; Ethanol; 2-Phospho-D-glycerate; alpha-D-Glucose 6-phosphate; 2,3-Bisphospho-D-glycerate; beta-D-Glucose 6-phosphate; Salicin; 2-(alpha-Hydroxyethyl)thiamine diphosphate; Arbutin; Arbutin 6-phosphate; Salicin 6-phosphate; Enzyme N6-(lipoyl)lysine; Enzyme N6-(dihydrolipoyl)lysine; [Dihydrolipoyllysine-residue acetyltransferase] S-acetyldihydrolipoyllysine

This pathway is Glycolysis / Gluconeogenesis - Methanococcus vannielii.
KEGG pathway mvn00010
Class: Metabolism > Carbohydrate metabolism

Glycolysis is the process of converting glucose into pyruvate and generating small amounts of ATP (energy) and NADH (reducing power). It is a central pathway that produces important precursor metabolites: six-carbon compounds of glucose-6P and fructose-6P and three-carbon compounds of glycerone-P, glyceraldehyde-3P, glycerate-3P, phosphoenolpyruvate, and pyruvate. Acetyl-CoA, another important precursor metabolite, is produced by oxidative decarboxylation of pyruvate. When the enzyme genes of this pathway are examined in completely sequenced genomes, the reaction steps of three-carbon compounds from glycerone-P to pyruvate form a conserved core module, which is found in almost all organisms and which sometimes contains operon structures in bacterial genomes. Gluconeogenesis is a synthesis pathway of glucose from noncarbohydrate precursors. It is essentially a reversal of glycolysis with minor variations of alternative paths.

## Modules complete in this genome
  Glycolysis, core module involving three-carbon compounds (M00002)
  Glycolysis (Embden-Meyerhof pathway), glucose => pyruvate (M00001)
  Pyruvate oxidation, pyruvate => acetyl-CoA (M00307)

## Related pathways
  Citrate cycle (TCA cycle); Pentose phosphate pathway; Starch and sucrose metabolism; Pyruvate metabolism; Propanoate metabolism; Carbon fixation by Calvin cycle
